DNA replication - Dialister sp. UW_FK_DIAL1_1
KEGG pathway diu03030
Organism: Dialister sp. UW_FK_DIAL1_1 (Prokaryotes > Bacteria > other Bacillota > Dialister)
Derived from the reference map by orthology, which does not show that the pathway is active here.
Only part of this genome's gene assignments is listed here.
Class: Genetic Information Processing > Replication and repair

[Genes]
* ligA (ACFWUL_04670): DNA ligase (NAD+) [K01972; EC 6.5.1.2]
* dnaB (ACFWUL_09955): replicative DNA helicase [K02314; EC 5.6.2.3]
* ACFWUL_06095: DNA primase [K02316; EC 2.7.7.101]
* dnaE (ACFWUL_02890): DNA polymerase III subunit alpha [K02337; EC 2.7.7.7]
